Selenocysteinyl-tRNA(Sec) biosynthesis in Desulfurococcus mucosus DSM 2162

Class: Aminoacyl-tRNA biosynthesis. Proteins placed by automatic annotation (unreviewed entries).

Sub-pathway: L-seryl-tRNA(Sec) from L-serine and tRNA(Sec)
Step 1 of 1: serine--tRNA ligase (EC 6.1.1.11). Genes: serS (Desmu_0712, E8R942)
  tRNA(Ser) + L-serine + ATP = L-seryl-tRNA(Ser) + AMP + diphosphate + H(+) [RHEA:12292]
  tRNA(Sec) + L-serine + ATP = L-seryl-tRNA(Sec) + AMP + diphosphate + H(+) [RHEA:42580]
